CTBP2
Organism: Homo sapiens
Evidence: text mining, prediction, high-throughput screens or automatic expansion of pathway diagrams; not curated as such by hand
Identifier: P56545
Protein name: C-terminal-binding protein 2

Text-mined or predicted regulation:
- MYC (Myc proto-oncogene protein) induces transcription of CTBP2 [ExTRI; PMID 24835310]
- Transcription factors without a cited paper, each regulates transcription of CTBP2: CTCF, E2F4, EGR1, FOS, FOXA1, GATA3, MITF, PRDM14, SPI1, STAT1, TP53, VDR [PAZAR, DoRothEA confidence D]; CTCFL, CXXC4, ELF3, ETS1, ETV1, HMGN3, HNF1B, HSF1, IRF1, KDM5B, KLF6, KLF9, MAFB, MNT, MYOD1, NR3C1, PDX1, PGR, PROX1, SMAD3, TEAD4, USF1, ZFX, ZNF263, ZNF740 [ReMap, DoRothEA confidence D]; E2F1 [HOCOMOCO, PAZAR, ReMap, DoRothEA confidence B]; ESR1, TFAP2C [PAZAR, ReMap, DoRothEA confidence B]; MAX [ARACNe-GTEx, ReMap, DoRothEA confidence C]; MXI1 [ARACNe-GTEx, HOCOMOCO, JASPAR, ReMap, DoRothEA confidence B]; MYCN [HOCOMOCO, JASPAR, ReMap, DoRothEA confidence C]; NR2F1 [JASPAR, ReMap, DoRothEA confidence C]